A KEGG organism pathway
Organism: Rhizophagus irregularis (Eukaryotes > Fungi > Fungi incertae sedis > Mucoromycota)
Projected from a reference pathway through KEGG orthologs, so not all of it need apply to this organism.

## Genes
* OCT59_001961: uncharacterized protein [K03456]
* OCT59_019753: Protein phosphatase PP2A regulatory subunit B [K04354]
* OCT59_010962: Serine/threonine-protein phosphatase PP2A catalytic subunit [K04382; EC 3.1.3.16]
* OCT59_029735: uncharacterized protein [K11584]
* OCT59_028955: Spliceosome RNA helicase BAT1 [K12812; EC 5.6.2.7]
* OCT59_017497: uncharacterized protein [K14324]
* OCT59_021475: ATP-dependent helicase NAM7 [K14326; EC 5.6.2.5, 5.6.2.3]
* OCT59_018203: uncharacterized protein [K14376; EC 2.7.7.19]
* OCT59_002009: uncharacterized protein [K14403; EC 3.1.27.-]
* OCT59_001914: uncharacterized protein [K14406]
* OCT59_027898: uncharacterized protein [K14416]

Name of this pathway: mRNA surveillance pathway - Rhizophagus irregularis
KEGG pathway rie03015
Class: Genetic Information Processing > Translation
